Organism: Miscanthus sinensis
Source: MapMan bin assignment (PLAZA 5.0)

Genes assigned to this bin (4):
Misin01G126700 Misin02G129000 Misin16G142600 Misin17G142200

MapMan bin: RNA processing > pre-mRNA splicing > spliceosome-associated non-snRNP MOS4-associated complex (MAC) > associated components > component CRN/MAC10
Identifier: 16.2.5.2.6
Parent bin: RNA processing > pre-mRNA splicing > spliceosome-associated non-snRNP MOS4-associated complex (MAC) > associated components
